Threonine biosynthesis in Sphingobium indicum UT26S

Genome GCF_000091125.1 (Alphaproteobacteria); 2 of 3 orthologous groups present.

- SrkA, Homoserine kinase (COG2334; EC 2.7.1.39): SJA_RS13395 (WP_007685547.1, 330 aa)
- ThrC, Threonine synthase (COG0498; EC 4.2.3.1): SJA_RS03205 (WP_013039202.1, 466 aa)
Not found in this genome: ThrB (COG0083)
